# Pyrimidine metabolism - Allofrancisella guangzhouensis
KEGG pathway fgu00240
Organism: Allofrancisella guangzhouensis (Prokaryotes > Bacteria > other Gammaproteobacteria > Allofrancisella)
Genes are placed on KEGG's reference pathway by orthology. The organism may not use every step.
Class: Metabolism > Nucleotide metabolism

Pyrimidine deoxyribonucleotide biosynthesis, UDP => dTTP (module M00938, complete in this genome)
Step 1: UDP => dUDP. dUDP + Thioredoxin disulfide + H2O <=> Thioredoxin + UDP (R02018, EC 1.17.4.1). Catalysed by ribonucleoside-diphosphate reductase alpha chain: SD28_05075; ribonucleoside-diphosphate reductase beta chain: SD28_05065.
Step 2: dUDP <=> dUTP. ATP + dUDP <=> ADP + dUTP (R02331, EC 2.7.4.6). Catalysed by nucleoside-diphosphate kinase: SD28_02455.
Step 3: dUTP => dUMP. dUTP + H2O <=> dUMP + Diphosphate (R02100, EC 3.6.1.23). Catalysed by dUTP diphosphatase: SD28_02280.
Step 4: dUMP => dTMP. dUMP + 5,10-Methylenetetrahydrofolate <=> Dihydrofolate + dTMP (R02101, EC 2.1.1.45). Catalysed by thymidylate synthase: SD28_04685.
Step 5: dTMP => dTDP. ATP + dTMP <=> ADP + dTDP (R02094, EC 2.7.4.9). Catalysed by dTMP kinase: SD28_00360.
Step 6: dTDP <=> dTTP. ATP + dTDP <=> ADP + dTTP (R02093, EC 2.7.4.6). Catalysed by nucleoside-diphosphate kinase: SD28_02455.

Pyrimidine ribonucleotide biosynthesis, UMP => UDP/UTP,CDP/CTP (module M00052, complete in this genome)
Step 1: UMP <=> UDP. ATP + UMP <=> ADP + UDP (R00158, EC 2.7.4.22). Catalysed by uridylate kinase: SD28_02260.
Step 2: UDP <=> UTP. ATP + UDP <=> ADP + UTP (R00156, EC 2.7.4.6). Catalysed by nucleoside-diphosphate kinase: SD28_02455.
Step 3: UTP => CTP. ATP + UTP + Ammonia <=> ADP + Orthophosphate + CTP (R00571, EC 6.3.4.2). Catalysed by CTP synthase: pyrG (SD28_02450). Alternatively: ATP + UTP + L-Glutamine + H2O <=> ADP + Orthophosphate + CTP + L-Glutamate (R00573, EC 6.3.4.2). Catalysed by CTP synthase: pyrG.
Step 4: CTP <=> CDP. ATP + CDP <=> ADP + CTP (R00570, EC 2.7.4.6). Catalysed by nucleoside-diphosphate kinase: SD28_02455.

Deoxyribonucleotide biosynthesis, ADP/GDP/CDP/UDP => dATP/dGTP/dCTP/dUTP (module M00053, complete in this genome)
Step 1: ADP => dADP. dADP + Thioredoxin disulfide + H2O <=> Thioredoxin + ADP (R02017, EC 1.17.4.1). Catalysed by ribonucleoside-diphosphate reductase alpha chain: SD28_05075; ribonucleoside-diphosphate reductase beta chain: SD28_05065.
Step 2: dADP => dATP. ATP + dADP <=> ADP + dATP (R01137, EC 2.7.4.6). Catalysed by nucleoside-diphosphate kinase: SD28_02455.
Step 3: New starting compound: GDP => dGDP. dGDP + Thioredoxin disulfide + H2O <=> GDP + Thioredoxin (R02019, EC 1.17.4.1). Catalysed by ribonucleoside-diphosphate reductase alpha chain: SD28_05075; ribonucleoside-diphosphate reductase beta chain: SD28_05065.
Step 4: dGDP => dGTP. ATP + dGDP <=> ADP + dGTP (R01857, EC 2.7.4.6). Catalysed by nucleoside-diphosphate kinase: SD28_02455.
Step 5: New starting compound: CDP => dCDP. dCDP + Thioredoxin disulfide + H2O <=> Thioredoxin + CDP (R02024, EC 1.17.4.1). Catalysed by ribonucleoside-diphosphate reductase alpha chain: SD28_05075; ribonucleoside-diphosphate reductase beta chain: SD28_05065.
Step 6: dCDP <=> dCTP. ATP + dCDP <=> ADP + dCTP (R02326, EC 2.7.4.6). Catalysed by nucleoside-diphosphate kinase: SD28_02455.
Step 7: New starting compound: UDP => dUDP. Reaction R02018 (SD28_05075, SD28_05065), as in step 1 of module M00938.
Step 8: dUDP <=> dUTP. Reaction R02331 (SD28_02455), as in step 2 of module M00938.

De novo pyrimidine biosynthesis, glutamine (+ PRPP) => UMP (module M00051, partly present)
Step 1: L-Glutamine => Carbamoyl phosphate. 2 ATP + L-Glutamine + HCO3- + H2O <=> 2 ADP + Orthophosphate + L-Glutamate + Carbamoyl phosphate (R00575, EC 6.3.5.5). Catalysed by carbamoyl-phosphate synthase large subunit: SD28_01360; carbamoyl-phosphate synthase small subunit: SD28_01365.
Step 2: Carbamoyl phosphate => N-Carbamoyl-L-aspartate. Carbamoyl phosphate + L-Aspartate <=> Orthophosphate + N-Carbamoyl-L-aspartate (R01397, EC 2.1.3.2). Catalysed by aspartate carbamoyltransferase catalytic subunit: SD28_01355.
Step 3: N-Carbamoyl-L-aspartate <=> (S)-Dihydroorotate. (S)-Dihydroorotate + H2O <=> N-Carbamoyl-L-aspartate (R01993, EC 3.5.2.3). Catalysed by dihydroorotase: SD28_01140.
Step 4: (S)-Dihydroorotate <=> Orotate. (S)-Dihydroorotate + Quinone <=> Orotate + Hydroquinone (R01868, EC 1.3.5.2). Catalysed by dihydroorotate dehydrogenase: SD28_01155.
Step 5: Orotate + 5-Phospho-alpha-D-ribose 1-diphosphate <=> Orotidine 5'-phosphate. Orotidine 5'-phosphate + Diphosphate <=> Orotate + 5-Phospho-alpha-D-ribose 1-diphosphate (R01870, EC 2.4.2.10). Catalysed by orotate phosphoribosyltransferase: pyrE (SD28_05995).
Step 6: Orotidine 5'-phosphate => UMP. Orotidine 5'-phosphate <=> UMP + CO2 (R00965, EC 4.1.1.23). Catalysed by orotidine-5'-phosphate decarboxylase: SD28_01150.

Further reactions
Uracil => UMP. UMP + Diphosphate <=> Uracil + 5-Phospho-alpha-D-ribose 1-diphosphate (R00966, EC 2.4.2.9). Catalysed by uracil phosphoribosyltransferase: upp (SD28_05955).
Uridine => UMP. ATP + Uridine <=> ADP + UMP (R00964, EC 2.7.1.48). Catalysed by uridine kinase: SD28_03475.
Uridine => UMP. UTP + Uridine <=> UDP + UMP (R00967). Catalysed by uridine kinase: SD28_03475.
Uridine => UMP. GTP + Uridine <=> GDP + UMP (R00968, EC 2.7.1.48). Catalysed by uridine kinase: SD28_03475.
Uridine => UMP. ITP + Uridine <=> IDP + UMP (R00970). Catalysed by uridine kinase: SD28_03475.
Uridine <=> Uracil. Uridine + Orthophosphate <=> Uracil + alpha-D-Ribose 1-phosphate (R01876, EC 2.4.2.3). Catalysed by uridine phosphorylase: SD28_06235.
Uridine => UMP. dGTP + Uridine <=> dGDP + UMP (R01880). Catalysed by uridine kinase: SD28_03475.
Uridine => UMP. dTTP + Uridine <=> dTDP + UMP (R02097). Catalysed by uridine kinase: SD28_03475.
Uridine => UMP. dCTP + Uridine <=> dCDP + UMP (R02327). Catalysed by uridine kinase: SD28_03475.
Uridine => UMP. dUTP + Uridine <=> dUDP + UMP (R02332). Catalysed by uridine kinase: SD28_03475.
dUMP => dUDP. ATP + dUMP <=> ADP + dUDP (R02098, EC 2.7.4.9). Catalysed by dTMP kinase: SD28_00360.
Deoxyuridine => dUMP. ATP + Deoxyuridine <=> ADP + dUMP (R02099, EC 2.7.1.21). Catalysed by thymidine kinase: SD28_05580.
Deoxyuridine <=> Uracil. Deoxyuridine + Orthophosphate <=> Uracil + 2-Deoxy-D-ribose 1-phosphate (R02484, EC 2.4.2.3). Catalysed by uridine phosphorylase: SD28_06235.
Thymidine => dTMP. ATP + Thymidine <=> ADP + dTMP (R01567, EC 2.7.1.21). Catalysed by thymidine kinase: SD28_05580.
Cytosine => Uracil. Cytosine + H2O <=> Uracil + Ammonia (R00974, EC 3.5.4.1). Catalysed by cytosine/creatinine deaminase: SD28_04770.
Cytidine => CMP. ATP + Cytidine <=> ADP + CMP (R00513, EC 2.7.1.48). Catalysed by uridine kinase: SD28_03475.
Cytidine => CMP. UTP + Cytidine <=> UDP + CMP (R00516). Catalysed by uridine kinase: SD28_03475.
CMP <=> CDP. ATP + CMP <=> ADP + CDP (R00512, EC 2.7.4.25). Catalysed by CMP/dCMP kinase: SD28_05810.
dCMP <=> dCDP. ATP + dCMP <=> ADP + dCDP (R01665, EC 2.7.4.25). Catalysed by CMP/dCMP kinase: SD28_05810.
2'-Deoxy-5-hydroxymethylcytidine-5'-diphosphate => 2'-Deoxy-5-hydroxymethylcytidine-5'-triphosphate. 2'-Deoxy-5-hydroxymethylcytidine-5'-diphosphate + ATP <=> 2'-Deoxy-5-hydroxymethylcytidine-5'-triphosphate + ADP (R00139, EC 2.7.4.6). Catalysed by nucleoside-diphosphate kinase: SD28_02455.
Deoxycytidine => Deoxyuridine. Deoxycytidine + H2O <=> Deoxyuridine + Ammonia (R02485, EC 3.5.4.5). Catalysed by cytidine deaminase: SD28_06240.
dCTP => dUTP. dCTP + H2O <=> dUTP + Ammonia (R02325, EC 3.5.4.13). Catalysed by dCTP deaminase: dcd (SD28_05300).
Cytidine => CMP. GTP + Cytidine <=> GDP + CMP (R00517, EC 2.7.1.48). Catalysed by uridine kinase: SD28_03475.
Cytidine => CMP. dATP + Cytidine <=> dADP + CMP (R01548). Catalysed by uridine kinase: SD28_03475.
Cytidine => Uridine. Cytidine + H2O <=> Uridine + Ammonia (R01878, EC 3.5.4.5). Catalysed by cytidine deaminase: SD28_06240.
Cytidine => CMP. dGTP + Cytidine <=> dGDP + CMP (R02091). Catalysed by uridine kinase: SD28_03475.
Cytidine => CMP. dCTP + Cytidine <=> dCDP + CMP (R02371). Catalysed by uridine kinase: SD28_03475.
Cytidine => CMP. dUTP + Cytidine <=> dUDP + CMP (R02372). Catalysed by uridine kinase: SD28_03475.
5-Methylcytosine => Thymine. 5-Methylcytosine + H2O <=> Thymine + Ammonia (R01411, EC 3.5.4.1). Catalysed by cytosine/creatinine deaminase: SD28_04770.

Compounds on the reference map, across all species
UDP; DNA; RNA; CMP; CTP; L-Glutamine; UTP; Urea; beta-Alanine; UMP; Uracil; CDP; 5-Phospho-alpha-D-ribose 1-diphosphate; Carbamoyl phosphate; Thymine; Thymidine; 3-Oxopropanoate; dCMP; Orotate; Uridine; (S)-Dihydroorotate; dTDP; dTMP; dUMP; Cytosine; Malonate; 5,6-Dihydrouracil; N-Carbamoyl-L-aspartate; dCTP; dTTP; dUTP; Cytidine; Deoxyuridine; 2-Deoxy-D-ribose 1-phosphate; dCDP; Barbiturate; Deoxycytidine; 3',5'-Cyclic CMP; 3-Hydroxypropanoate; Orotidine 5'-phosphate; Pseudouridine 5'-phosphate; (R)-3-Amino-2-methylpropanoate; dUDP; 3'-UMP; Carbamate; Pseudouridine; Methylmalonate; 2',3'-Cyclic CMP; 2',3'-Cyclic UMP; 5-Methylcytosine; 3-Ureidopropionate; 5-Hydroxymethyldeoxycytidylate; 5-Methylbarbiturate; 3'-CMP; P1,P4-Bis(5'-uridyl) tetraphosphate; 2'-Deoxy-5-hydroxymethylcytidine-5'-diphosphate; 2'-Deoxy-5-hydroxymethylcytidine-5'-triphosphate; 3-Oxo-3-ureidopropanoate; (Z)-3-Ureidoacrylate peracid; (Z)-3-Peroxyaminoacrylate; Aminoacrylate; Ureidoacrylate; 3-Oxo-3-ureidoisobutyrate; (R)-5,6-Dihydrothymine; (R)-3-Ureidoisobutyrate; 3',5'-Cyclic UMP

Modules complete in this genome
Pyrimidine ribonucleotide biosynthesis, UMP => UDP/UTP,CDP/CTP (M00052)
Deoxyribonucleotide biosynthesis, ADP/GDP/CDP/UDP => dATP/dGTP/dCTP/dUTP (M00053)
Pyrimidine deoxyribonucleotide biosynthesis, UDP => dTTP (M00938)

Related pathways
Pentose phosphate pathway; Arginine biosynthesis; Alanine, aspartate and glutamate metabolism; Valine, leucine and isoleucine degradation
